# Protein modification > phosphorylation > CMGC protein kinase superfamily > CDK protein kinase families > protein kinase (CDKD/CDK7)

Organism: Secale cereale
Source: MapMan bin assignment (PLAZA 5.0)

Genes assigned to this bin (2):
- GWHGASIY003266
- GWHGASIY003265

Identifier: 18.4.3.1.4
Parent bin: Protein modification > phosphorylation > CMGC protein kinase superfamily > CDK protein kinase families
